Pathway: RNA polymerase - Natronorubrum bangense
KEGG pathway nbg03020
Organism: Natronorubrum bangense (Prokaryotes > Archaea > Methanobacteriota > Natronorubrum)
Genes are placed on KEGG's reference pathway by orthology. The organism may not use every step.
Class: Genetic Information Processing > Transcription

Genes:
- rpoB (DV706_07805): DNA-directed RNA polymerase subunit B [K03044; EC 2.7.7.6]
- DV706_07810: DNA-directed RNA polymerase subunit B'' [K03045; EC 2.7.7.6]
- DV706_07800: DNA-directed RNA polymerase subunit A' [K03041; EC 2.7.7.6]
- rpoA2 (DV706_07795): DNA-directed RNA polymerase subunit A'' [K03042; EC 2.7.7.6]
- DV706_11990: DNA-directed RNA polymerase subunit D [K03047; EC 2.7.7.6]
- DV706_14940: DNA-directed RNA polymerase subunit L [K03056; EC 2.7.7.6]
- DV706_05125: DNA-directed RNA polymerase [K03049; EC 2.7.7.6]
- DV706_11270: RNA polymerase Rpb4 family protein [K03051; EC 2.7.7.6]
- DV706_07815: DNA-directed RNA polymerase subunit H [K03053; EC 2.7.7.6]
- DV706_11960: DNA-directed RNA polymerase subunit K [K03055; EC 2.7.7.6]
- DV706_11965: DNA-directed RNA polymerase subunit N [K03058; EC 2.7.7.6]
- DV706_12610: DNA-directed RNA polymerase subunit P [K03059; EC 2.7.7.6]
